Organism: Acidimicrobium ferrooxidans DSM 10331, genome GCF_000023265.1 (Actinomycetota); 19 of 24 orthologous groups of one pathway present.

- CysG, Uroporphyrinogen-III C-methyltransferase (COG0007; EC 2.1.1.107): AFER_RS01300 (WP_015797725.1, 490 aa)
  uroporphyrinogen III + 2 S-adenosyl-L-methionine = precorrin-2 + 2 S-adenosyl-L-homocysteine + H(+)
- CobF, Precorrin-2 methylase (COG2243; EC 2.1.1.130): AFER_RS02730 (WP_015797991.1, 240 aa)
  precorrin-2 + S-adenosyl-L-methionine = precorrin-3A + S-adenosyl-L-homocysteine + H(+)
- CobJ, Precorrin-3B methylase (COG1010; EC 2.1.1.131): AFER_RS04135 (WP_015798238.1, 547 aa)
  precorrin-3B + S-adenosyl-L-methionine = precorrin-4 + S-adenosyl-L-homocysteine + 3 H(+)
- CobM, Precorrin-4 methylase (COG2875; EC 2.1.1.133;EC 2.1.1.271): AFER_RS04155 (WP_015798242.1, 273 aa)
  precorrin-4 + S-adenosyl-L-methionine = precorrin-5 + S-adenosyl-L-homocysteine; Co-precorrin-4 + S-adenosyl-L-methionine = Co-precorrin-5A + S-adenosyl-L-homocysteine + H(+)
- CobL, Precorrin-6B methylase 1 (COG2241; EC 2.1.1.132): AFER_RS10890 (WP_015798244.1, 390 aa)
  precorrin-6B + 2 S-adenosyl-L-methionine = precorrin-8X + 2 S-adenosyl-L-homocysteine + CO2 + 3 H(+)
- CobL, Precorrin-6B methylase 2 (COG2242; EC 2.1.1.132): AFER_RS10890 (WP_015798244.1, 390 aa)
  precorrin-6B + 2 S-adenosyl-L-methionine = precorrin-8X + 2 S-adenosyl-L-homocysteine + CO2 + 3 H(+)
- CobH, Precorrin-8X methylmutase CbiC/CobH (COG2082; EC 5.4.99.61): AFER_RS04130 (WP_015798237.1, 194 aa)
  precorrin-8X + 3 H(+) = hydrogenobyrinate
- CobB, Cobyrinic acid a,c-diamide synthase (COG1797; EC 6.3.5.9;EC6.3.5.11): AFER_RS04150 (WP_245526031.1, 436 aa)
  hydrogenobyrinate + 2 L-glutamine + 2 ATP + 2 H2O = hydrogenobyrinate a,c-diamide + 2 L-glutamate + 2 ADP + 2 phosphate + 2 H(+); cob(II)yrinate + 2 L-glutamine + 2 ATP + 2 H2O = cob(II)yrinate a,c diamide + 2 L-glutamate + 2 ADP + 2 phosphate + 2 H(+)
- CobN, Cobalamin biosynthesis protein CobN, Mg-chelatase (COG1429; EC 6.6.1.2): AFER_RS04210 (WP_015798251.1, 1175 aa)
  hydrogenobyrinate a,c-diamide + Co(2+) + ATP + H2O = cob(II)yrinate a,c diamide + ADP + phosphate + 5 H(+)
- BtuR, ATP:corrinoid adenosyltransferase (COG2109; EC 2.5.1.17): AFER_RS04145 (WP_015798240.1, 173 aa)
  (1) 2 cob(II)alamin + reduced [electron-transfer flavoprotein] + 2 ATP = 2 adenosylcob(III)alamin + 2 triphosphate + oxidized [electron-transfer flavoprotein] + 3 H(+). (2) 2 cob(II)yrinate a,c diamide + reduced [electron-transfer flavoprotein] + 2 ATP = 2 adenosylcob(III)yrinate a,c-diamide + 2 triphosphate + oxidized [electron-transfer flavoprotein] + 3 H(+)
- PduO, Cob(II)alamin adenosyltransferase (COG2096; EC 2.5.1.17): AFER_RS03715 (WP_015798161.1, 189 aa)
  (1) 2 cob(II)alamin + reduced [electron-transfer flavoprotein] + 2 ATP = 2 adenosylcob(III)alamin + 2 triphosphate + oxidized [electron-transfer flavoprotein] + 3 H(+). (2) 2 cob(II)yrinate a,c diamide + reduced [electron-transfer flavoprotein] + 2 ATP = 2 adenosylcob(III)yrinate a,c-diamide + 2 triphosphate + oxidized [electron-transfer flavoprotein] + 3 H(+)
- CobQ, Cobyric acid synthase (COG1492; EC 6.3.5.10): AFER_RS04205 (WP_015798250.1, 483 aa)
  adenosylcob(III)yrinate a,c-diamide + 4 L-glutamine + 4 ATP + 4 H2O = adenosylcob(III)yrate + 4 L-glutamate + 4 ADP + 4 phosphate + 4 H(+)
- CbiB, Cobalamin biosynthesis protein CobD/CbiB (COG1270; EC 6.3.1.10): AFER_RS02745 (WP_015797994.1, 299 aa)
  (1) (R)-1-aminopropan-2-yl phosphate + adenosylcob(III)yrate + ATP = adenosylcob(III)inamide phosphate + ADP + phosphate + H(+). (2) (R)-1-aminopropan-2-ol + adenosylcob(III)yrate + ATP = adenosylcob(III)inamide + ADP + phosphate + H(+)
- CobU, Adenosyl cobinamide kinase/adenosyl cobinamide phosphate guanylyltransferase (COG2087; EC 2.7.7.62;EC 2.7.1.156): AFER_RS02735 (WP_015797992.1, 165 aa)
  adenosylcob(III)inamide phosphate + GTP + H(+) = adenosylcob(III)inamide-GDP + diphosphate; (1) adenosylcob(III)inamide + GTP = adenosylcob(III)inamide phosphate + GDP + H(+). (2) adenosylcob(III)inamide + ATP = adenosylcob(III)inamide phosphate + ADP + H(+)
- CobS, Cobalamin synthase CobS (adenosylcobinamide-GDP ribazoletransferase) (COG0368; EC 2.7.8.26): AFER_RS02740 (WP_015797993.1, 242 aa)
  (1) alpha-ribazole + adenosylcob(III)inamide-GDP = adenosylcob(III)alamin + GMP + H(+). (2) alpha-ribazole 5'-phosphate + adenosylcob(III)inamide-GDP = adenosylcob(III)alamin 5'-phosphate + GMP + H(+)
- SirB, Sirohydrochlorin ferrochelatase (COG2138; EC 4.99.1.3): AFER_RS04125 (WP_015798236.1, 395 aa)
  (1) Co-sirohydrochlorin + 2 H(+) = sirohydrochlorin + Co(2+). (2) Co-precorrin-2 + 3 H(+) = precorrin-2 + Co(2+)
- CbiG, Cobalt-precorrin 5A hydrolase (COG2073; EC 3.7.1.12): AFER_RS04135 (WP_015798238.1, 547 aa)
  Co-precorrin-5A + H2O = Co-precorrin-5B + acetaldehyde + H(+)
- CbiD, Cobalt-precorrin-5B methyltransferase (COG1903; EC 2.1.1.195): AFER_RS04160 (WP_015798243.1, 353 aa)
  Co-precorrin-5B + S-adenosyl-L-methionine = Co-precorrin-6A + S-adenosyl-L-homocysteine
- CobT, NaMN:DMB phosphoribosyltransferase (COG2038; EC 2.4.2.21): AFER_RS09460 (WP_015799223.1, 358 aa)
  5,6-dimethylbenzimidazole + nicotinate beta-D-ribonucleotide = alpha-ribazole 5'-phosphate + nicotinate + H(+)
Not found in this genome: CobK (COG2099), CobT2 (COG4547), CobY (COG2266), CbiK (COG4822), CbiZ (COG1865)

Pathway or system: Cobalamine/B12 biosynthesis.
